AGORA2 Corynebacterium mastitidis DSM 44356: Vitamin B12 metabolism
Organism: Corynebacterium mastitidis DSM 44356
11 reactions and 3 genes.

reaction | equation | compartment | EC | gene rule | PMID
Cobinamide adenyltransferase | ATP + Cobinamide + proton <=> Adenosyl cobinamide + triphosphate(5-) | cytosol | 2.5.1.17 | - | -
Adenosyl cobinamide kinase | Adenosyl cobinamide + ATP => Adenosyl cobinamide phosphate + ADP + proton | cytosol | 2.7.1.156 | - | -
Adenosyl cobinamide phosphate guanyltransferase | Adenosyl cobinamide phosphate + GTP + proton => Adenosine-GDP-cobinamide + Diphosphate | cytosol | 2.7.1.156 | - | -
Adenosylcobalamin 5-phosphate synthase | Adenosine-GDP-cobinamide + N1-(alpha-D-ribosyl)-5,6-dimethylbenzimidazole => Adenosylcobalamin + GMP + proton | cytosol | 3.1.3.73 | - | -
Oxygen Independent coproporphyrinogen-III oxidase | 2 S-Adenosyl-L-methionine + Coproporphyrinogen III => 2 Carbon dioxide + 2 5-Deoxyadenosine + 2 L-methionine + Protoporphyrinogen IX | cytosol | 1.3.99.22 | - | -
alpha-ribazole 5-phosphate phosphatase | N1-(5-Phospho-alpha-D-ribosyl)-5,6-dimethylbenzimidazole + Water => hydrogenphosphate + N1-(alpha-D-ribosyl)-5,6-dimethylbenzimidazole | cytosol | 3.1.3.- | - | -
S adenosyl L methionine uroporphyrinogen III C methyltransferase | S-Adenosyl-L-methionine + Uroporphyrinogen III <=> S-Adenosyl-L-homocysteine + proton + Precorrin 1 | cytosol | - | cobA or B140_RS0110025 | -
S adenosyl L methionine precorrin 1 C methyltransferase | S-Adenosyl-L-methionine + Precorrin 1 <=> S-Adenosyl-L-homocysteine + dihydrosirohydrochlorin | cytosol | - | cobA or B140_RS0110025 | -
sirohydrochlorin dehydrogenase (NAD) | dihydrosirohydrochlorin + Nicotinamide adenine dinucleotide => proton + Nicotinamide adenine dinucleotide - reduced + sirohydrochlorin | cytosol | 1.3.1.76, 2.1.1.107 | - | -
sirohydrochlorin cobaltochelatase, irreversible | Co2+ + sirohydrochlorin => cobalt-precorrin 2 + proton | cytosol | 4.99.1.3 | B140_RS0102945 | -
sirohydrochlorin ferrochelatase | Fe2+ + sirohydrochlorin => 3 proton + Siroheme | cytosol | 2.1.1.107, 1.3.1.76, 4.99.1.4 | - | -